A KEGG organism pathway
Organism: Bifidobacterium choerinum (Prokaryotes > Bacteria > Actinomycetota > Bifidobacterium)
Derived from the reference map by orthology, which does not show that the pathway is active here.

Genes:
- BcFMB_05015: undecaprenyl-phosphate alpha-N-acetylglucosaminyl 1-phosphate transferase [K02851; EC 2.7.8.33, 2.7.8.35]

The pathway described above: O-Antigen repeat unit biosynthesis - Bifidobacterium choerinum
KEGG pathway bcho00542
Class: Metabolism > Glycan biosynthesis and metabolism

O-antigen is a repetitive glycan polymer synthesized as the most variable part in the lipopolysaccharide (LPS) biosynthesis (map00541). Structural diversity of O-antigen repeat units results from genetic diversity as summarized here for completely sequenced Escherichia coli genomes, many of which are for pathogenic strains.
